Valine, leucine and isoleucine degradation - Pseudobacter ginsenosidimutans
KEGG pathway pgo00280
Organism: Pseudobacter ginsenosidimutans (Prokaryotes > Bacteria > Bacteroidota > Pseudobacter)
Projected from a reference pathway through KEGG orthologs, so not all of it need apply to this organism.
Class: Metabolism > Amino acid metabolism

[Propanoyl-CoA metabolism, propanoyl-CoA => succinyl-CoA (module M00741, partly present)]
1) Propanoyl-CoA => (S)-Methylmalonyl-CoA. Reaction R01859. No gene is listed for this step.
2) (S)-Methylmalonyl-CoA <=> (R)-Methylmalonyl-CoA. (R)-Methylmalonyl-CoA <=> (S)-Methylmalonyl-CoA (R02765, EC 5.1.99.1). Catalysed by methylmalonyl-CoA/ethylmalonyl-CoA epimerase: mce (FSB84_03890).
3) (R)-Methylmalonyl-CoA <=> Succinyl-CoA (R00833, EC 5.4.99.2). Catalysed by methylmalonyl-CoA mutase, N-terminal domain: FSB84_27990; methylmalonyl-CoA mutase, C-terminal domain: FSB84_03810.

[Further reactions]
L-Leucine <=> 4-Methyl-2-oxopentanoate. L-Leucine + 2-Oxoglutarate <=> 4-Methyl-2-oxopentanoate + L-Glutamate (R01090, EC 2.6.1.42). Catalysed by branched-chain amino acid aminotransferase: FSB84_12840, FSB84_29650.
4-Methyl-2-oxopentanoate + Thiamin diphosphate => 3-Methyl-1-hydroxybutyl-ThPP. 4-Methyl-2-oxopentanoate + Thiamin diphosphate <=> 3-Methyl-1-hydroxybutyl-ThPP + CO2 (R07601, EC 1.2.4.4). Catalysed by 2-oxoisovalerate dehydrogenase E1 component: FSB84_01610.
3-Methyl-1-hydroxybutyl-ThPP + Enzyme N6-(lipoyl)lysine <=> [Dihydrolipoyllysine-residue (2-methylpropanoyl)transferase] S-(3-methylbutanoyl)dihydrolipoyllysine + Thiamin diphosphate (R07602, EC 1.2.4.4). Catalysed by 2-oxoisovalerate dehydrogenase E1 component: FSB84_01610.
Enzyme N6-(dihydrolipoyl)lysine => Enzyme N6-(lipoyl)lysine. Enzyme N6-(dihydrolipoyl)lysine + NAD+ <=> Enzyme N6-(lipoyl)lysine + NADH + H+ (R07618, EC 1.8.1.4). Catalysed by dihydrolipoyl dehydrogenase: lpdA (FSB84_08420), lpdA (FSB84_28210).
3-Methylcrotonyl-CoA => 3-Methylglutaconyl-CoA. ATP + 3-Methylcrotonyl-CoA + HCO3- <=> ADP + Orthophosphate + 3-Methylglutaconyl-CoA (R04138, EC 6.4.1.4). Catalysed by 3-methylcrotonyl-CoA carboxylase beta subunit: FSB84_18325.
(S)-3-Hydroxy-3-methylglutaryl-CoA => Acetoacetate. (S)-3-Hydroxy-3-methylglutaryl-CoA <=> Acetyl-CoA + Acetoacetate (R01360, EC 4.1.3.4). Catalysed by hydroxymethylglutaryl-CoA lyase: FSB84_25680.
3-Methyl-2-oxobutanoic acid + Thiamin diphosphate => 2-Methyl-1-hydroxypropyl-ThPP. 3-Methyl-2-oxobutanoic acid + Thiamin diphosphate <=> 2-Methyl-1-hydroxypropyl-ThPP + CO2 (R07599, EC 1.2.4.4). Catalysed by 2-oxoisovalerate dehydrogenase E1 component: FSB84_01610.
2-Methyl-1-hydroxypropyl-ThPP + Enzyme N6-(lipoyl)lysine <=> [Dihydrolipoyllysine-residue (2-methylpropanoyl)transferase] S-(2-methylpropanoyl)dihydrolipoyllysine + Thiamin diphosphate (R07600, EC 1.2.4.4). Catalysed by 2-oxoisovalerate dehydrogenase E1 component: FSB84_01610.
(S)-3-Methyl-2-oxopentanoic acid + Thiamin diphosphate => 2-Methyl-1-hydroxybutyl-ThPP. (S)-3-Methyl-2-oxopentanoic acid + Thiamin diphosphate <=> 2-Methyl-1-hydroxybutyl-ThPP + CO2 (R07603, EC 1.2.4.4). Catalysed by 2-oxoisovalerate dehydrogenase E1 component: FSB84_01610.
Enzyme N6-(lipoyl)lysine + 2-Methyl-1-hydroxybutyl-ThPP => [Dihydrolipoyllysine-residue (2-methylpropanoyl)transferase] S-(2-methylbutanoyl)dihydrolipoyllysine + Thiamin diphosphate. 2-Methyl-1-hydroxybutyl-ThPP + Enzyme N6-(lipoyl)lysine <=> [Dihydrolipoyllysine-residue (2-methylpropanoyl)transferase] S-(2-methylbutanoyl)dihydrolipoyllysine + Thiamin diphosphate (R07604, EC 1.2.4.4). Catalysed by 2-oxoisovalerate dehydrogenase E1 component: FSB84_01610.
2-Methylacetoacetyl-CoA => Propanoyl-CoA + Acetyl-CoA. Propanoyl-CoA + Acetyl-CoA <=> CoA + 2-Methylacetoacetyl-CoA (R00927, EC 2.3.1.16). Catalysed by acetyl-CoA acyltransferase: FSB84_10965.
Acetyl-CoA <=> Acetoacetyl-CoA. 2 Acetyl-CoA <=> CoA + Acetoacetyl-CoA (R00238, EC 2.3.1.16, 2.3.1.9). Catalysed by acetyl-CoA C-acetyltransferase: FSB84_21590; acetyl-CoA acyltransferase: FSB84_10965.
(S)-3-Hydroxyisobutyrate <=> (S)-Methylmalonate semialdehyde. (S)-3-Hydroxyisobutyrate + NAD+ <=> (S)-Methylmalonate semialdehyde + NADH + H+ (R05066, EC 1.1.1.31). Catalysed by 3-hydroxyisobutyrate dehydrogenase: FSB84_17365.
(S)-Methylmalonate semialdehyde => Methylmalonate. (S)-Methylmalonate semialdehyde + NAD+ + H2O <=> Methylmalonate + NADH + H+ (R03869, EC 1.2.1.3). Catalysed by aldehyde dehydrogenase (NAD+): FSB84_05415.
Acetoacetate <=> Acetoacetyl-CoA. Succinyl-CoA + Acetoacetate <=> Succinate + Acetoacetyl-CoA (R00410, EC 2.8.3.5). Catalysed by 3-oxoacid CoA-transferase subunit A: FSB84_01845; 3-oxoacid CoA-transferase subunit B: FSB84_01840.
L-Valine <=> 3-Methyl-2-oxobutanoic acid. L-Valine + 2-Oxoglutarate <=> 3-Methyl-2-oxobutanoic acid + L-Glutamate (R01214, EC 2.6.1.42). Catalysed by branched-chain amino acid aminotransferase: FSB84_12840, FSB84_29650.
L-Isoleucine <=> (S)-3-Methyl-2-oxopentanoic acid. L-Isoleucine + 2-Oxoglutarate <=> (S)-3-Methyl-2-oxopentanoic acid + L-Glutamate (R02199, EC 2.6.1.42). Catalysed by branched-chain amino acid aminotransferase: FSB84_12840, FSB84_29650.
